Protein modification > phosphorylation > CMGC protein kinase superfamily > protein kinase (STN)
Selaginella moellendorffii, MapMan bin assignment (PLAZA 5.0)

Identifier: 18.4.3.8
Parent bin: Protein modification > phosphorylation > CMGC protein kinase superfamily

Genes assigned to this bin (4):
SMO364G0095 SMO367G1145 SMO115G0202 SMO115G0306
